Organism: Malus domestica
Source: MapMan bin assignment (PLAZA 5.0)

Component cpSRP43 (1):
MD05G1128900

Component cpSRP54 (2):
MD12G1027100 MD14G1027200

MapMan bin: Protein translocation > chloroplast > thylakoid membrane SRP insertion system > SRP43-SRP54 transit complex
Identifier: 23.1.7.3
Parent bin: Protein translocation > chloroplast > thylakoid membrane SRP insertion system
Child terms with annotated genes: Protein translocation > chloroplast > thylakoid membrane SRP insertion system > SRP43-SRP54 transit complex > component cpSRP43 (1); Protein translocation > chloroplast > thylakoid membrane SRP insertion system > SRP43-SRP54 transit complex > component cpSRP54 (2)
